Organism: Mus musculus (translated from human by orthology)
Modification: sumoylation

Substrates and sites (the sources may list a subunit or partner of the modifying enzyme):
1. Nfkbia: Lys21 [SIGNOR; PMID 10582246]

Enzyme: Ube2e3
Protein name: Ubiquitin-conjugating enzyme E2 E3